# Fatty acid degradation - Clostridium pasteurianum DSM 525 = ATCC 6013
KEGG pathway cpat00071
Organism: Clostridium pasteurianum DSM 525 = ATCC 6013 (Prokaryotes > Bacteria > Clostridia > Clostridium)
Projected from a reference pathway through KEGG orthologs, so not all of it need apply to this organism.
Class: Metabolism > Lipid metabolism

Reactions
- Hexanoyl-CoA => trans-Hex-2-enoyl-CoA. Hexanoyl-CoA + FAD <=> trans-Hex-2-enoyl-CoA + FADH2 (R04751, EC 1.3.8.1). Catalysed by butyryl-CoA dehydrogenase: bcd2 (CLPA_c11000), bcd3 (CLPA_c28620).
- 3-Oxohexanoyl-CoA <=> Butanoyl-CoA + Acetyl-CoA. Acetyl-CoA + Butanoyl-CoA <=> CoA + 3-Oxohexanoyl-CoA (R01177, EC 2.3.1.9). Catalysed by acetyl-CoA C-acetyltransferase: thlA1 (CLPA_c08620), thlA2 (CLPA_c35710).
- Butanoyl-CoA => Crotonoyl-CoA. Butanoyl-CoA + FAD <=> FADH2 + Crotonoyl-CoA (R01175, EC 1.3.8.1). Catalysed by butyryl-CoA dehydrogenase: bcd2, bcd3.
- Acetoacetyl-CoA <=> Acetyl-CoA. 2 Acetyl-CoA <=> CoA + Acetoacetyl-CoA (R00238, EC 2.3.1.9). Catalysed by acetyl-CoA C-acetyltransferase: thlA1, thlA2.
- Primary alcohol <=> Aldehyde. Primary alcohol + NAD+ <=> Aldehyde + NADH + H+ (R00623, EC 1.1.1.1). Catalysed by acetaldehyde dehydrogenase / alcohol dehydrogenase: adhE1 (CLPA_c05730), adhE2 (CLPA_c15160), adhE3 (CLPA_c15660), adhE4 (CLPA_c28930).
- Aldehyde <=> Fatty acid. Aldehyde + NAD+ + H2O <=> Fatty acid + NADH + H+ (R00631, EC 1.2.1.3). Catalysed by aldehyde dehydrogenase (NAD+): aldA (CLPA_c23760).
